Dimethylallyl diphosphate biosynthesis in Tindallia californiensis

Class: Isoprenoid biosynthesis. Proteins placed by automatic annotation (unreviewed entries).

Sub-pathway: dimethylallyl diphosphate from (2E)-4-hydroxy-3-methylbutenyl diphosphate
Step 1 of 1: 4-hydroxy-3-methylbut-2-enyl diphosphate reductase (EC 1.17.7.4). Genes: cmk (SAMN05192546_105186, A0A1H3NLX0)
  dimethylallyl diphosphate + 2 oxidized [2Fe-2S]-[ferredoxin] + H2O = (2E)-4-hydroxy-3-methylbut-2-enyl diphosphate + 2 reduced [2Fe-2S]-[ferredoxin] + 2 H(+) [RHEA:24825]
  isopentenyl diphosphate + 2 oxidized [2Fe-2S]-[ferredoxin] + H2O = (2E)-4-hydroxy-3-methylbut-2-enyl diphosphate + 2 reduced [2Fe-2S]-[ferredoxin] + 2 H(+) [RHEA:24488]
